Fatty acid biosynthesis - Sinorhizobium numidicum
KEGG pathway enu00061
Organism: Sinorhizobium numidicum (Prokaryotes > Bacteria > Alphaproteobacteria > Sinorhizobium)
The steps and any description are KEGG's general ones. This genome's genes are matched to them by orthology.
Class: Metabolism > Lipid metabolism

## Fatty acid biosynthesis, elongation (module M00083, complete in this genome)
1. Acetyl-[acyl-carrier protein] + Malonyl-[acyl-carrier protein] => Acetoacetyl-[acp]. Acetyl-[acyl-carrier protein] + Malonyl-[acyl-carrier protein] <=> Acetoacetyl-[acp] + CO2 + Acyl-carrier protein (R04355, EC 2.3.1.179, 2.3.1.41). Catalysed by 3-oxoacyl-[acyl-carrier-protein] synthase I: fabB (PYH37_002428); 3-oxoacyl-[acyl-carrier-protein] synthase II: fabF (PYH37_003382), PYH37_004331, PYH37_004332, fabF (PYH37_000782).
2. Acetoacetyl-[acp] <=> (3R)-3-Hydroxybutanoyl-[acyl-carrier protein]. (3R)-3-Hydroxybutanoyl-[acyl-carrier protein] + NADP+ <=> Acetoacetyl-[acp] + NADPH + H+ (R04533, EC 1.1.1.100). Catalysed by 3-oxoacyl-[acyl-carrier protein] reductase: PYH37_002563, fabG (PYH37_003380), PYH37_005560, fabG (PYH37_005879).
3. (3R)-3-Hydroxybutanoyl-[acyl-carrier protein] <=> But-2-enoyl-[acyl-carrier protein]. (3R)-3-Hydroxybutanoyl-[acyl-carrier protein] <=> But-2-enoyl-[acyl-carrier protein] + H2O (R04428, EC 4.2.1.59). Catalysed by 3-hydroxyacyl-[acyl-carrier protein] dehydratase / trans-2-decenoyl-[acyl-carrier protein] isomerase: fabA (PYH37_002429); 3-hydroxyacyl-[acyl-carrier-protein] dehydratase: fabZ (PYH37_003753), PYH37_004333.
4. But-2-enoyl-[acyl-carrier protein] <=> Butyryl-[acp]. Butyryl-[acp] + NAD+ <=> But-2-enoyl-[acyl-carrier protein] + NADH + H+ (R04429, EC 1.3.1.9). Catalysed by enoyl-[acyl-carrier protein] reductase I: fabI (PYH37_002427), fabI (PYH37_003110). Alternatively: Butyryl-[acp] + NADP+ <=> But-2-enoyl-[acyl-carrier protein] + NADPH + H+ (R04430, EC 1.3.1.10). Catalysed by enoyl-[acyl-carrier protein] reductase I: fabI.
5. Butyryl-[acp] + Malonyl-[acyl-carrier protein] => 3-Oxohexanoyl-[acp]. Butyryl-[acp] + Malonyl-[acyl-carrier protein] <=> 3-Oxohexanoyl-[acp] + CO2 + Acyl-carrier protein (R04952, EC 2.3.1.179, 2.3.1.41). Catalysed by 3-oxoacyl-[acyl-carrier-protein] synthase I: fabB; 3-oxoacyl-[acyl-carrier-protein] synthase II: fabF, PYH37_004331, PYH37_004332.
6. 3-Oxohexanoyl-[acp] <=> (3R)-3-Hydroxyhexanoyl-[acyl-carrier protein]. (3R)-3-Hydroxyhexanoyl-[acyl-carrier protein] + NADP+ <=> 3-Oxohexanoyl-[acp] + NADPH + H+ (R04953, EC 1.1.1.100). Catalysed by 3-oxoacyl-[acyl-carrier protein] reductase: PYH37_002563, fabG, PYH37_005560.
7. (3R)-3-Hydroxyhexanoyl-[acyl-carrier protein] <=> trans-Hex-2-enoyl-[acp]. (3R)-3-Hydroxyhexanoyl-[acyl-carrier protein] <=> trans-Hex-2-enoyl-[acp] + H2O (R04954, EC 4.2.1.59). Catalysed by 3-hydroxyacyl-[acyl-carrier protein] dehydratase / trans-2-decenoyl-[acyl-carrier protein] isomerase: fabA; 3-hydroxyacyl-[acyl-carrier-protein] dehydratase: fabZ, PYH37_004333.
8. trans-Hex-2-enoyl-[acp] <=> Hexanoyl-[acp]. Hexanoyl-[acp] + NAD+ <=> trans-Hex-2-enoyl-[acp] + NADH + H+ (R04955, EC 1.3.1.9). Catalysed by enoyl-[acyl-carrier protein] reductase I: fabI. Alternatively: Hexanoyl-[acp] + NADP+ <=> trans-Hex-2-enoyl-[acp] + NADPH + H+ (R04956, EC 1.3.1.10). Catalysed by enoyl-[acyl-carrier protein] reductase I: fabI.
9. Hexanoyl-[acp] + Malonyl-[acyl-carrier protein] => 3-Oxooctanoyl-[acp]. Hexanoyl-[acp] + Malonyl-[acyl-carrier protein] <=> 3-Oxooctanoyl-[acp] + CO2 + Acyl-carrier protein (R04957, EC 2.3.1.179, 2.3.1.41). Catalysed by 3-oxoacyl-[acyl-carrier-protein] synthase I: fabB; 3-oxoacyl-[acyl-carrier-protein] synthase II: fabF, PYH37_004331, PYH37_004332.
10. 3-Oxooctanoyl-[acp] <=> (3R)-3-Hydroxyoctanoyl-[acyl-carrier protein]. (3R)-3-Hydroxyoctanoyl-[acyl-carrier protein] + NADP+ <=> 3-Oxooctanoyl-[acp] + NADPH + H+ (R04536, EC 1.1.1.100). Catalysed by 3-oxoacyl-[acyl-carrier protein] reductase: PYH37_002563, fabG, PYH37_005560.
11. (3R)-3-Hydroxyoctanoyl-[acyl-carrier protein] <=> trans-Oct-2-enoyl-[acp]. (3R)-3-Hydroxyoctanoyl-[acyl-carrier protein] <=> trans-Oct-2-enoyl-[acp] + H2O (R04537, EC 4.2.1.59). Catalysed by 3-hydroxyacyl-[acyl-carrier protein] dehydratase / trans-2-decenoyl-[acyl-carrier protein] isomerase: fabA; 3-hydroxyacyl-[acyl-carrier-protein] dehydratase: fabZ, PYH37_004333.
12. trans-Oct-2-enoyl-[acp] <=> Octanoyl-[acp]. Octanoyl-[acp] + NAD+ <=> trans-Oct-2-enoyl-[acp] + NADH + H+ (R04958, EC 1.3.1.9). Catalysed by enoyl-[acyl-carrier protein] reductase I: fabI. Alternatively: Octanoyl-[acp] + NADP+ <=> trans-Oct-2-enoyl-[acp] + NADPH + H+ (R04959, EC 1.3.1.10). Catalysed by enoyl-[acyl-carrier protein] reductase I: fabI.
13. Octanoyl-[acp] + Malonyl-[acyl-carrier protein] => 3-Oxodecanoyl-[acp]. Octanoyl-[acp] + Malonyl-[acyl-carrier protein] <=> 3-Oxodecanoyl-[acp] + CO2 + Acyl-carrier protein (R04960, EC 2.3.1.179, 2.3.1.41). Catalysed by 3-oxoacyl-[acyl-carrier-protein] synthase I: fabB; 3-oxoacyl-[acyl-carrier-protein] synthase II: fabF, PYH37_004331, PYH37_004332.
14. 3-Oxodecanoyl-[acp] <=> (3R)-3-Hydroxydecanoyl-[acyl-carrier protein]. (3R)-3-Hydroxydecanoyl-[acyl-carrier protein] + NADP+ <=> 3-Oxodecanoyl-[acp] + NADPH (R04534, EC 1.1.1.100). Catalysed by 3-oxoacyl-[acyl-carrier protein] reductase: PYH37_002563, fabG, PYH37_005560.
15. (3R)-3-Hydroxydecanoyl-[acyl-carrier protein] <=> trans-Dec-2-enoyl-[acp]. (3R)-3-Hydroxydecanoyl-[acyl-carrier protein] <=> trans-Dec-2-enoyl-[acp] + H2O (R04535, EC 4.2.1.59). Catalysed by 3-hydroxyacyl-[acyl-carrier protein] dehydratase / trans-2-decenoyl-[acyl-carrier protein] isomerase: fabA; 3-hydroxyacyl-[acyl-carrier-protein] dehydratase: fabZ, PYH37_004333.
16. trans-Dec-2-enoyl-[acp] <=> Decanoyl-[acp]. Decanoyl-[acp] + NAD+ <=> trans-Dec-2-enoyl-[acp] + NADH + H+ (R04961, EC 1.3.1.9). Catalysed by enoyl-[acyl-carrier protein] reductase I: fabI. Alternatively: Decanoyl-[acp] + NADP+ <=> trans-Dec-2-enoyl-[acp] + NADPH + H+ (R04962, EC 1.3.1.10). Catalysed by enoyl-[acyl-carrier protein] reductase I: fabI.
17. Decanoyl-[acp] + Malonyl-[acyl-carrier protein] => 3-Oxododecanoyl-[acp]. Decanoyl-[acp] + Malonyl-[acyl-carrier protein] <=> 3-Oxododecanoyl-[acp] + CO2 + Acyl-carrier protein (R04963, EC 2.3.1.179, 2.3.1.41). Catalysed by 3-oxoacyl-[acyl-carrier-protein] synthase I: fabB; 3-oxoacyl-[acyl-carrier-protein] synthase II: fabF, PYH37_004331, PYH37_004332.
18. 3-Oxododecanoyl-[acp] <=> (3R)-3-Hydroxydodecanoyl-[acyl-carrier protein]. (3R)-3-Hydroxydodecanoyl-[acyl-carrier protein] + NADP+ <=> 3-Oxododecanoyl-[acp] + NADPH + H+ (R04964, EC 1.1.1.100). Catalysed by 3-oxoacyl-[acyl-carrier protein] reductase: PYH37_002563, fabG, PYH37_005560.
19. (3R)-3-Hydroxydodecanoyl-[acyl-carrier protein] <=> trans-Dodec-2-enoyl-[acp]. (3R)-3-Hydroxydodecanoyl-[acyl-carrier protein] <=> trans-Dodec-2-enoyl-[acp] + H2O (R04965, EC 4.2.1.59). Catalysed by 3-hydroxyacyl-[acyl-carrier protein] dehydratase / trans-2-decenoyl-[acyl-carrier protein] isomerase: fabA; 3-hydroxyacyl-[acyl-carrier-protein] dehydratase: fabZ, PYH37_004333.
20. trans-Dodec-2-enoyl-[acp] <=> Dodecanoyl-[acyl-carrier protein]. Dodecanoyl-[acyl-carrier protein] + NAD+ <=> trans-Dodec-2-enoyl-[acp] + NADH + H+ (R04724, EC 1.3.1.9). Catalysed by enoyl-[acyl-carrier protein] reductase I: fabI. Alternatively: Dodecanoyl-[acyl-carrier protein] + NADP+ <=> trans-Dodec-2-enoyl-[acp] + NADPH + H+ (R04725, EC 1.3.1.10). Catalysed by enoyl-[acyl-carrier protein] reductase I: fabI.
21. Dodecanoyl-[acyl-carrier protein] + Malonyl-[acyl-carrier protein] => 3-Oxotetradecanoyl-[acp]. Dodecanoyl-[acyl-carrier protein] + Malonyl-[acyl-carrier protein] <=> 3-Oxotetradecanoyl-[acp] + CO2 + Acyl-carrier protein (R04726, EC 2.3.1.179, 2.3.1.41). Catalysed by 3-oxoacyl-[acyl-carrier-protein] synthase I: fabB; 3-oxoacyl-[acyl-carrier-protein] synthase II: fabF, PYH37_004331, PYH37_004332.
22. 3-Oxotetradecanoyl-[acp] <=> (3R)-3-Hydroxytetradecanoyl-[acyl-carrier protein]. (3R)-3-Hydroxytetradecanoyl-[acyl-carrier protein] + NADP+ <=> 3-Oxotetradecanoyl-[acp] + NADPH + H+ (R04566, EC 1.1.1.100). Catalysed by 3-oxoacyl-[acyl-carrier protein] reductase: PYH37_002563, fabG, PYH37_005560.
23. (3R)-3-Hydroxytetradecanoyl-[acyl-carrier protein] <=> trans-Tetradec-2-enoyl-[acp]. (3R)-3-Hydroxytetradecanoyl-[acyl-carrier protein] <=> trans-Tetradec-2-enoyl-[acp] + H2O (R04568, EC 4.2.1.59). Catalysed by 3-hydroxyacyl-[acyl-carrier protein] dehydratase / trans-2-decenoyl-[acyl-carrier protein] isomerase: fabA; 3-hydroxyacyl-[acyl-carrier-protein] dehydratase: fabZ, PYH37_004333.
24. trans-Tetradec-2-enoyl-[acp] <=> Tetradecanoyl-[acp]. Tetradecanoyl-[acp] + NAD+ <=> trans-Tetradec-2-enoyl-[acp] + NADH + H+ (R04966, EC 1.3.1.9). Catalysed by enoyl-[acyl-carrier protein] reductase I: fabI. Alternatively: Tetradecanoyl-[acp] + NADP+ <=> trans-Tetradec-2-enoyl-[acp] + NADPH + H+ (R04967, EC 1.3.1.10). Catalysed by enoyl-[acyl-carrier protein] reductase I: fabI.
25. Tetradecanoyl-[acp] + Malonyl-[acyl-carrier protein] => 3-Oxohexadecanoyl-[acp]. Tetradecanoyl-[acp] + Malonyl-[acyl-carrier protein] <=> 3-Oxohexadecanoyl-[acp] + CO2 + Acyl-carrier protein (R04968, EC 2.3.1.179, 2.3.1.41). Catalysed by 3-oxoacyl-[acyl-carrier-protein] synthase I: fabB; 3-oxoacyl-[acyl-carrier-protein] synthase II: fabF, PYH37_004331, PYH37_004332.
26. 3-Oxohexadecanoyl-[acp] <=> (3R)-3-Hydroxypalmitoyl-[acyl-carrier protein]. (3R)-3-Hydroxypalmitoyl-[acyl-carrier protein] + NADP+ <=> 3-Oxohexadecanoyl-[acp] + NADPH + H+ (R04543, EC 1.1.1.100). Catalysed by 3-oxoacyl-[acyl-carrier protein] reductase: PYH37_002563, fabG, PYH37_005560.
27. (3R)-3-Hydroxypalmitoyl-[acyl-carrier protein] <=> trans-Hexadec-2-enoyl-[acp]. (3R)-3-Hydroxypalmitoyl-[acyl-carrier protein] <=> trans-Hexadec-2-enoyl-[acp] + H2O (R04544, EC 4.2.1.59). Catalysed by 3-hydroxyacyl-[acyl-carrier protein] dehydratase / trans-2-decenoyl-[acyl-carrier protein] isomerase: fabA; 3-hydroxyacyl-[acyl-carrier-protein] dehydratase: fabZ, PYH37_004333.
28. trans-Hexadec-2-enoyl-[acp] <=> Hexadecanoyl-[acp]. Hexadecanoyl-[acp] + NAD+ <=> trans-Hexadec-2-enoyl-[acp] + NADH + H+ (R04969, EC 1.3.1.9). Catalysed by enoyl-[acyl-carrier protein] reductase I: fabI. Alternatively: Hexadecanoyl-[acp] + NADP+ <=> trans-Hexadec-2-enoyl-[acp] + NADPH + H+ (R04970, EC 1.3.1.10). Catalysed by enoyl-[acyl-carrier protein] reductase I: fabI.

## Fatty acid biosynthesis, initiation (module M00082, complete in this genome)
1. Acetyl-CoA <=> Malonyl-CoA. ATP + Acetyl-CoA + HCO3- <=> ADP + Orthophosphate + Malonyl-CoA (R00742, EC 6.4.1.2). Catalysed by acetyl-CoA carboxylase, biotin carboxylase subunit: accC (PYH37_003565), accC (PYH37_006294); acetyl-CoA carboxylase carboxyl transferase subunit alpha: PYH37_005182; acetyl-CoA carboxylase carboxyl transferase subunit beta: accD (PYH37_002220); acetyl-CoA carboxylase biotin carboxyl carrier protein: accB (PYH37_003566), PYH37_006295; acetyl-CoA/propionyl-CoA/long-chain acyl-CoA carboxylase, biotin carboxylase, biotin carboxyl carrier protein: PYH37_001526.
2. Malonyl-CoA => Malonyl-[acyl-carrier protein]. Malonyl-CoA + Acyl-carrier protein <=> CoA + Malonyl-[acyl-carrier protein] (R01626, EC 2.3.1.39). Catalysed by [acyl-carrier-protein] S-malonyltransferase: fabD (PYH37_003379).
3. From the substrate of step 1: Acetyl-CoA => Acetyl-[acyl-carrier protein]. Reaction R01624. No gene is listed for this step.
4. Acetyl-[acyl-carrier protein] + Malonyl-[acyl-carrier protein] => Acetoacetyl-[acp]. Reaction R04355 (fabB, fabF, PYH37_004331, PYH37_004332), as in step 1 of module M00083.
Alternative to steps 3-4: Acetyl-CoA + Malonyl-[acyl-carrier protein] => Acetoacetyl-[acp]. Acetyl-CoA + Malonyl-[acyl-carrier protein] <=> Acetoacetyl-[acp] + CoA + CO2 (R10707, EC 2.3.1.180). Catalysed by 3-oxoacyl-[acyl-carrier-protein] synthase III: PYH37_003461, PYH37_005951.

## Further reactions
Hexadecanoic acid => Palmitoyl-CoA. ATP + Hexadecanoic acid + CoA <=> AMP + Palmitoyl-CoA + Diphosphate (R01280, EC 6.2.1.3). Catalysed by long-chain-fatty-acid---CoA ligase: PYH37_002698, PYH37_001694, PYH37_000236.
Acyl-[acyl-carrier protein] + Malonyl-[acyl-carrier protein] => 3-Oxoacyl-[acyl-carrier protein]. Acyl-[acyl-carrier protein] + Malonyl-[acyl-carrier protein] <=> 3-Oxoacyl-[acyl-carrier protein] + CO2 + Acyl-carrier protein (R02768, EC 2.3.1.179, 2.3.1.41). Catalysed by 3-oxoacyl-[acyl-carrier-protein] synthase I: fabB; 3-oxoacyl-[acyl-carrier-protein] synthase II: fabF, PYH37_004331, PYH37_004332.
3-Oxoacyl-[acyl-carrier protein] <=> (3R)-3-Hydroxyacyl-[acyl-carrier protein]. (3R)-3-Hydroxyacyl-[acyl-carrier protein] + NADP+ <=> 3-Oxoacyl-[acyl-carrier protein] + NADPH + H+ (R02767, EC 1.1.1.100). Catalysed by 3-oxoacyl-[acyl-carrier protein] reductase: PYH37_002563, fabG, PYH37_005560.
(3R)-3-Hydroxyacyl-[acyl-carrier protein] <=> trans-2,3-Dehydroacyl-[acyl-carrier protein]. (3R)-3-Hydroxyacyl-[acyl-carrier protein] <=> trans-2,3-Dehydroacyl-[acyl-carrier protein] + H2O (R10208, EC 4.2.1.59). Catalysed by 3-hydroxyacyl-[acyl-carrier protein] dehydratase / trans-2-decenoyl-[acyl-carrier protein] isomerase: fabA; 3-hydroxyacyl-[acyl-carrier-protein] dehydratase: fabZ, PYH37_004333.
trans-2,3-Dehydroacyl-[acyl-carrier protein] <=> Acyl-[acyl-carrier protein]. Acyl-[acyl-carrier protein] + NAD+ <=> trans-2,3-Dehydroacyl-[acyl-carrier protein] + NADH + H+ (R01403, EC 1.3.1.9). Catalysed by enoyl-[acyl-carrier protein] reductase I: fabI.
trans-2,3-Dehydroacyl-[acyl-carrier protein] <=> Acyl-[acyl-carrier protein]. Acyl-[acyl-carrier protein] + NADP+ <=> trans-2,3-Dehydroacyl-[acyl-carrier protein] + NADPH + H+ (R01404, EC 1.3.1.10). Catalysed by enoyl-[acyl-carrier protein] reductase I: fabI.
Hexadecanoyl-[acp] + Malonyl-[acyl-carrier protein] => 3-Oxostearoyl-[acp]. Hexadecanoyl-[acp] + Malonyl-[acyl-carrier protein] <=> 3-Oxostearoyl-[acp] + Acyl-carrier protein + CO2 (R07762, EC 2.3.1.179, 2.3.1.41). Catalysed by 3-oxoacyl-[acyl-carrier-protein] synthase I: fabB; 3-oxoacyl-[acyl-carrier-protein] synthase II: fabF, PYH37_004331, PYH37_004332.
3-Oxostearoyl-[acp] <=> (3R)-3-Hydroxyoctadecanoyl-[acyl-carrier protein]. 3-Oxostearoyl-[acp] + NADPH + H+ <=> (3R)-3-Hydroxyoctadecanoyl-[acyl-carrier protein] + NADP+ (R07763, EC 1.1.1.100). Catalysed by 3-oxoacyl-[acyl-carrier protein] reductase: PYH37_002563, fabG, PYH37_005560.
(3R)-3-Hydroxyoctadecanoyl-[acyl-carrier protein] <=> (2E)-Octadecenoyl-[acp]. (3R)-3-Hydroxyoctadecanoyl-[acyl-carrier protein] <=> (2E)-Octadecenoyl-[acp] + H2O (R07764, EC 2.3.1.-, 4.2.1.-). Catalysed by 3-hydroxyacyl-[acyl-carrier-protein] dehydratase: fabZ, PYH37_004333.
(2E)-Octadecenoyl-[acp] <=> Octadecanoyl-[acyl-carrier protein]. (2E)-Octadecenoyl-[acp] + NADH + H+ <=> Octadecanoyl-[acyl-carrier protein] + NAD+ (R07765, EC 1.3.1.9). Catalysed by enoyl-[acyl-carrier protein] reductase I: fabI.
trans-Dec-2-enoyl-[acp] <=> cis-Dec-3-enoyl-[acp] (R07639, EC 5.3.3.14). Catalysed by 3-hydroxyacyl-[acyl-carrier protein] dehydratase / trans-2-decenoyl-[acyl-carrier protein] isomerase: fabA.
Long-chain fatty acid => Long-chain acyl-CoA. ATP + Long-chain fatty acid + CoA <=> AMP + Diphosphate + Long-chain acyl-CoA (R00390, EC 6.2.1.3). Catalysed by long-chain-fatty-acid---CoA ligase: PYH37_002698, PYH37_001694, PYH37_000236.

## Compounds on the reference map, across all species
Acetyl-CoA; Malonyl-CoA; Palmitoyl-CoA; Acyl-[acyl-carrier protein]; Acyl-carrier protein; Hexadecanoic acid; Malonate; Long-chain fatty acid; 3-Oxoacyl-[acyl-carrier protein]; trans-2,3-Dehydroacyl-[acyl-carrier protein]; (9Z)-Octadecenoic acid; Oleoyl-[acyl-carrier protein]; Malonyl-[acyl-carrier protein]; (3R)-3-Hydroxyacyl-[acyl-carrier protein]; Octadecanoic acid; Decanoic acid; Dodecanoic acid; Long-chain acyl-CoA; Acetyl-[acyl-carrier protein]; Octadecanoyl-[acyl-carrier protein]; cis-Dec-3-enoyl-[acp]; But-2-enoyl-[acyl-carrier protein]; (3R)-3-Hydroxybutanoyl-[acyl-carrier protein]; (3R)-3-Hydroxydecanoyl-[acyl-carrier protein]; (3R)-3-Hydroxyoctanoyl-[acyl-carrier protein]; (3R)-3-Hydroxypalmitoyl-[acyl-carrier protein]; (3R)-3-Hydroxytetradecanoyl-[acyl-carrier protein]; Dodecanoyl-[acyl-carrier protein]; Acetoacetyl-[acp]; Butyryl-[acp]; 3-Oxohexanoyl-[acp]; (3R)-3-Hydroxyhexanoyl-[acyl-carrier protein]; trans-Hex-2-enoyl-[acp]; Hexanoyl-[acp]; 3-Oxooctanoyl-[acp]; trans-Oct-2-enoyl-[acp]; Octanoyl-[acp]; 3-Oxodecanoyl-[acp]; trans-Dec-2-enoyl-[acp]; Decanoyl-[acp]; 3-Oxododecanoyl-[acp]; (3R)-3-Hydroxydodecanoyl-[acyl-carrier protein]; trans-Dodec-2-enoyl-[acp]; 3-Oxotetradecanoyl-[acp]; trans-Tetradec-2-enoyl-[acp]; Tetradecanoyl-[acp]; 3-Oxohexadecanoyl-[acp]; trans-Hexadec-2-enoyl-[acp]; Hexadecanoyl-[acp]; Octanoic acid; Tetradecanoic acid; (9Z)-Hexadecenoic acid; 3-Oxostearoyl-[acp]; (3R)-3-Hydroxyoctadecanoyl-[acyl-carrier protein]; (2E)-Octadecenoyl-[acp]; Hexadecenoyl-[acyl-carrier protein]; Long-chain acyl-[acyl-carrier protein]; n-7 Unsaturated acyl-[acyl-carrier protein]

## Modules complete in this genome
beta-Oxidation, acyl-CoA synthesis (M00086)
Fatty acid biosynthesis, initiation (M00082)
Fatty acid biosynthesis, elongation (M00083)

## Related pathways
Citrate cycle (TCA cycle); Fatty acid degradation; beta-Alanine metabolism; Glycerolipid metabolism; Glycerophospholipid metabolism; Pyruvate metabolism; Lipoic acid metabolism
